# beta-Alanine metabolism - Nitrincola iocasae
KEGG pathway nik00410
Organism: Nitrincola iocasae (Prokaryotes > Bacteria > other Gammaproteobacteria > Nitrincola)
Genes are placed on KEGG's reference pathway by orthology. The organism may not use every step.
Class: Metabolism > Metabolism of other amino acids

[Pyrimidine degradation, uracil => beta-alanine, thymine => 3-aminoisobutanoate (module M00046, complete in this genome)]
1. Uracil <=> 5,6-Dihydrouracil. 5,6-Dihydrouracil + NAD+ <=> Uracil + NADH + H+ (R00977, EC 1.3.1.1). Catalysed by dihydropyrimidine dehydrogenase (NAD+) subunit PreT: F5I99_11710; dihydropyrimidine dehydrogenase (NAD+) subunit PreA: preA (F5I99_11705).
2. 5,6-Dihydrouracil <=> 3-Ureidopropionate. 5,6-Dihydrouracil + H2O <=> 3-Ureidopropionate (R02269, EC 3.5.2.2). Catalysed by dihydropyrimidinase: hydA (F5I99_11725).
3. 3-Ureidopropionate <=> beta-Alanine. 3-Ureidopropionate + H2O <=> beta-Alanine + CO2 + Ammonia (R00905, EC 3.5.1.6). Catalysed by beta-ureidopropionase / N-carbamoyl-L-amino-acid hydrolase: F5I99_11720.
4. New starting compound: Thymine => (R)-5,6-Dihydrothymine. (R)-5,6-Dihydrothymine + NAD+ <=> Thymine + NADH + H+ (R11026, EC 1.3.1.1). Catalysed by dihydropyrimidine dehydrogenase (NAD+) subunit PreT: F5I99_11710; dihydropyrimidine dehydrogenase (NAD+) subunit PreA: preA.
5. (R)-5,6-Dihydrothymine => (R)-3-Ureidoisobutyrate. (R)-5,6-Dihydrothymine + H2O <=> (R)-3-Ureidoisobutyrate (R03055, EC 3.5.2.2). Catalysed by dihydropyrimidinase: hydA.
6. (R)-3-Ureidoisobutyrate => (R)-3-Amino-2-methylpropanoate. (R)-3-Ureidoisobutyrate + H2O <=> (R)-3-Amino-2-methylpropanoate + CO2 + Ammonia (R04666, EC 3.5.1.6). Catalysed by beta-ureidopropionase / N-carbamoyl-L-amino-acid hydrolase: F5I99_11720.

[Further reactions]
- Propenoyl-CoA <=> 3-Hydroxypropionyl-CoA. 3-Hydroxypropionyl-CoA <=> Propenoyl-CoA + H2O (R03045, EC 4.2.1.17). Catalysed by 3-hydroxyacyl-CoA dehydrogenase / enoyl-CoA hydratase / 3-hydroxybutyryl-CoA epimerase / enoyl-CoA isomerase: fadB (F5I99_15410).
- 3-Oxopropanoate => Acetyl-CoA. 3-Oxopropanoate + CoA + NAD+ <=> Acetyl-CoA + CO2 + NADH + H+ (R00705, EC 1.2.1.18, 1.2.1.27). Catalysed by malonate-semialdehyde dehydrogenase (acetylating) / methylmalonate-semialdehyde dehydrogenase: F5I99_04170, F5I99_07910, F5I99_18510.
- 3-Oxopropanoate => Acetyl-CoA. 3-Oxopropanoate + CoA + NADP+ <=> Acetyl-CoA + CO2 + NADPH + H+ (R00706, EC 1.2.1.18). Catalysed by malonate-semialdehyde dehydrogenase (acetylating) / methylmalonate-semialdehyde dehydrogenase: F5I99_04170, F5I99_07910, F5I99_18510.
- 3-Oxopropanoate <=> beta-Alanine. L-Alanine + 3-Oxopropanoate <=> Pyruvate + beta-Alanine (R00907, EC 2.6.1.18). Catalysed by beta-alanine--pyruvate transaminase: F5I99_18505.
- beta-Alanine => Pantothenate. ATP + (R)-Pantoate + beta-Alanine <=> AMP + Diphosphate + Pantothenate (R02473, EC 6.3.2.1). Catalysed by pantoate--beta-alanine ligase: F5I99_02865.

[Modules complete in this genome]
- Pyrimidine degradation, uracil => beta-alanine, thymine => 3-aminoisobutanoate (M00046)
